A KEGG organism pathway
Organism: Cupriavidus pauculus (Prokaryotes > Bacteria > Betaproteobacteria > Cupriavidus)
The steps and any description are KEGG's general ones. This genome's genes are matched to them by orthology.

Reaction sequence 1 (genes listed for only part of it):
(1) D-Glyceraldehyde 3-phosphate + Pyruvate <=> 1-Deoxy-D-xylulose 5-phosphate. Pyruvate + D-Glyceraldehyde 3-phosphate <=> 1-Deoxy-D-xylulose 5-phosphate + CO2 (R05636, EC 2.2.1.7). Catalysed by 1-deoxy-D-xylulose-5-phosphate synthase: EHF44_09945.
(2) 1-Deoxy-D-xylulose 5-phosphate => 2-C-Methyl-D-erythritol 4-phosphate. 2-C-Methyl-D-erythritol 4-phosphate + NADP+ <=> 1-Deoxy-D-xylulose 5-phosphate + NADPH + H+ (R05688, EC 1.1.1.267). Catalysed by 1-deoxy-D-xylulose-5-phosphate reductoisomerase: EHF44_13180.
(3) 2-C-Methyl-D-erythritol 4-phosphate => 4-(Cytidine 5'-diphospho)-2-C-methyl-D-erythritol. 2-C-Methyl-D-erythritol 4-phosphate + CTP <=> 4-(Cytidine 5'-diphospho)-2-C-methyl-D-erythritol + Diphosphate (R05633, EC 2.7.7.60). Catalysed by 2-C-methyl-D-erythritol 4-phosphate cytidylyltransferase: EHF44_15195.
(4) 4-(Cytidine 5'-diphospho)-2-C-methyl-D-erythritol => 2-Phospho-4-(cytidine 5'-diphospho)-2-C-methyl-D-erythritol. 4-(Cytidine 5'-diphospho)-2-C-methyl-D-erythritol + ATP <=> 2-Phospho-4-(cytidine 5'-diphospho)-2-C-methyl-D-erythritol + ADP (R05634, EC 2.7.1.148). Catalysed by 4-diphosphocytidyl-2-C-methyl-D-erythritol kinase: EHF44_03920.
(5) 2-Phospho-4-(cytidine 5'-diphospho)-2-C-methyl-D-erythritol => 2-C-Methyl-D-erythritol 2,4-cyclodiphosphate. 2-Phospho-4-(cytidine 5'-diphospho)-2-C-methyl-D-erythritol <=> 2-C-Methyl-D-erythritol 2,4-cyclodiphosphate + CMP (R05637, EC 4.6.1.12). Catalysed by 2-C-methyl-D-erythritol 2,4-cyclodiphosphate synthase: EHF44_15190.
(6) 2-C-Methyl-D-erythritol 2,4-cyclodiphosphate => 1-Hydroxy-2-methyl-2-butenyl 4-diphosphate. 2-C-Methyl-D-erythritol 2,4-cyclodiphosphate + 2 Reduced ferredoxin <=> 1-Hydroxy-2-methyl-2-butenyl 4-diphosphate + H2O + 2 Oxidized ferredoxin (R08689, EC 1.17.7.1). Catalysed by (E)-4-hydroxy-3-methylbut-2-enyl-diphosphate synthase: EHF44_12195. Alternatively: 1-Hydroxy-2-methyl-2-butenyl 4-diphosphate + H2O + Oxidized flavodoxin <=> 2-C-Methyl-D-erythritol 2,4-cyclodiphosphate + Reduced flavodoxin (R10859, EC 1.17.7.3). Catalysed by (E)-4-hydroxy-3-methylbut-2-enyl-diphosphate synthase: EHF44_12195.
(7) 1-Hydroxy-2-methyl-2-butenyl 4-diphosphate => Isopentenyl diphosphate. 1-Hydroxy-2-methyl-2-butenyl 4-diphosphate + 2 Reduced ferredoxin + 2 H+ <=> Isopentenyl diphosphate + 2 Oxidized ferredoxin + H2O (R05884, EC 1.17.7.4). Catalysed by 4-hydroxy-3-methylbut-2-en-1-yl diphosphate reductase: EHF44_08695, EHF44_19170.
(8) Isopentenyl diphosphate <=> Dimethylallyl diphosphate. Reaction R01123. No gene is listed for this step.

Reaction sequence 2 (genes listed for only part of it):
(1) Dimethylallyl diphosphate + Isopentenyl diphosphate => Geranyl diphosphate. Dimethylallyl diphosphate + Isopentenyl diphosphate <=> Diphosphate + Geranyl diphosphate (R01658, EC 2.5.1.1). Catalysed by farnesyl diphosphate synthase: EHF44_09940.
(2) Geranyl diphosphate + Isopentenyl diphosphate => trans,trans-Farnesyl diphosphate. Geranyl diphosphate + Isopentenyl diphosphate <=> Diphosphate + trans,trans-Farnesyl diphosphate (R02003, EC 2.5.1.10). Catalysed by farnesyl diphosphate synthase: EHF44_09940.
(3) trans,trans-Farnesyl diphosphate + Isopentenyl diphosphate => Geranylgeranyl diphosphate. Reaction R02061. No gene is listed for this step.

Further reactions:
  Acetyl-CoA <=> Acetoacetyl-CoA. 2 Acetyl-CoA <=> CoA + Acetoacetyl-CoA (R00238, EC 2.3.1.16, 2.3.1.9). Catalysed by acetyl-CoA C-acetyltransferase: EHF44_04880, EHF44_14785, EHF44_15240, EHF44_15260, EHF44_19380.
  (S)-3-Hydroxy-3-methylglutaryl-CoA <=> (R)-Mevalonate. (R)-Mevalonate + CoA + 2 NAD+ <=> (S)-3-Hydroxy-3-methylglutaryl-CoA + 2 NADH + 2 H+ (R02081, EC 1.1.1.88). Catalysed by hydroxymethylglutaryl-CoA reductase: EHF44_26415.
  trans-Anhydromevalonate 5-phosphate => Isopentenyl phosphate. trans-Anhydromevalonate 5-phosphate <=> Isopentenyl phosphate + CO2 (R12895, EC 4.1.1.126). Catalysed by flavin prenyltransferase: EHF44_07325.
  1-Hydroxy-2-methyl-2-butenyl 4-diphosphate => Dimethylallyl diphosphate. Dimethylallyl diphosphate + 2 Oxidized ferredoxin + H2O <=> 1-Hydroxy-2-methyl-2-butenyl 4-diphosphate + 2 Reduced ferredoxin + 2 H+ (R08210, EC 1.17.7.4). Catalysed by 4-hydroxy-3-methylbut-2-en-1-yl diphosphate reductase: EHF44_08695, EHF44_19170.
  trans,trans-Farnesyl diphosphate => di-trans,poly-cis-Undecaprenyl diphosphate. trans,trans-Farnesyl diphosphate + 8 Isopentenyl diphosphate <=> di-trans,poly-cis-Undecaprenyl diphosphate + 8 Diphosphate (R06447, EC 2.5.1.31). Catalysed by undecaprenyl diphosphate synthase: EHF44_13170.
  trans,trans-Farnesyl diphosphate => all-trans-Octaprenyl diphosphate. trans,trans-Farnesyl diphosphate + 5 Isopentenyl diphosphate <=> all-trans-Octaprenyl diphosphate + 5 Diphosphate (R09248, EC 2.5.1.90). Catalysed by octaprenyl-diphosphate synthase: EHF44_07840.
  S-Farnesyl protein => Protein C-terminal S-farnesyl-L-cysteine. S-Farnesyl protein + H2O <=> Protein C-terminal S-farnesyl-L-cysteine + Peptide (R09845, EC 3.4.24.84). Catalysed by STE24 endopeptidase: EHF44_10105.

Compounds on the reference map, across all species:
Pyruvate; Acetyl-CoA; D-Glyceraldehyde 3-phosphate; Isopentenyl diphosphate; Dimethylallyl diphosphate; Acetoacetyl-CoA; Geranyl diphosphate; Geranylgeranyl diphosphate; (S)-3-Hydroxy-3-methylglutaryl-CoA; (R)-Mevalonate; trans,trans-Farnesyl diphosphate; (R)-5-Phosphomevalonate; (2E,6E)-Farnesol; (R)-5-Diphosphomevalonate; all-trans-Hexaprenyl diphosphate; cis-1,4-Polyisoprene; 2-trans,6-trans-Farnesal; all-trans-Nonaprenyl diphosphate; all-trans-Octaprenyl diphosphate; all-trans-Heptaprenyl diphosphate; all-trans-Pentaprenyl diphosphate; Protein C-terminal S-farnesyl-L-cysteine; di-trans,poly-cis-Undecaprenyl diphosphate; Protein C-terminal S-farnesyl-L-cysteine methyl ester; Phytyl diphosphate; ditrans,polycis-Polyprenyl diphosphate; Polyprenol; 2-C-Methyl-D-erythritol 4-phosphate; 4-(Cytidine 5'-diphospho)-2-C-methyl-D-erythritol; 2-Phospho-4-(cytidine 5'-diphospho)-2-C-methyl-D-erythritol; 1-Deoxy-D-xylulose 5-phosphate; 2-C-Methyl-D-erythritol 2,4-cyclodiphosphate; 1-Hydroxy-2-methyl-2-butenyl 4-diphosphate; Isoprene; 2-cis,6-trans-Farnesyl diphosphate; all-trans-Decaprenyl diphosphate; trans,octacis-Decaprenyl diphosphate; Farnesylcysteine; 2-cis,6-cis-Farnesyl diphosphate; tritrans,heptacis-Undecaprenyl diphosphate; trans,polycis-Polyprenyl diphosphate; S-Farnesyl protein; trans,trans-Farnesyl phosphate; Isopentenyl phosphate; (R)-Mevalonate 3-phosphate; (R)-Mevalonate 3,5-bisphosphate; trans-Anhydromevalonate 5-phosphate

This pathway is Terpenoid backbone biosynthesis - Cupriavidus pauculus.
KEGG pathway cpau00900
Class: Metabolism > Metabolism of terpenoids and polyketides

Terpenoids, also known as isoprenoids, are a large class of natural products consisting of isoprene (C5) units. There are two biosynthetic pathways, the mevalonate pathway and the non-mevalonate pathway or the MEP/DOXP pathway, for the terpenoid building blocks: isopentenyl diphosphate (IPP) and dimethylallyl diphosphate (DMAPP). The action of prenyltransferases then generates higher-order building blocks: geranyl diphosphate (GPP), farsenyl diphosphate (FPP), and geranylgeranyl diphosphate (GGPP), which are the precursors of monoterpenoids (C10), sesquiterpenoids (C15), and diterpenoids (C20), respectively. Condensation of these building blocks gives rise to the precursors of sterols (C30) and carotenoids (C40). The MEP/DOXP pathway is absent in higher animals and fungi, but in green plants the MEP/DOXP and mevalonate pathways co-exist in separate cellular compartments. The MEP/DOXP pathway, operating in the plastids, is responsible for the formation of essential oil monoterpenes and linalyl acetate, some sesquiterpenes, diterpenes, and carotenoids and phytol. The mevalonate pathway, operating in the cytosol, gives rise to triterpenes, sterols, and most sesquiterpenes.

Related pathways:
  Glycolysis / Gluconeogenesis; Steroid biosynthesis; Ubiquinone and other terpenoid-quinone biosynthesis; Cysteine and methionine metabolism; Carotenoid biosynthesis; Sesquiterpenoid and triterpenoid biosynthesis
